One subsystem of EMBL GEMs Halobacillus kuroshimensis DSM 18393, a genome-scale metabolic model of Halobacillus kuroshimensis DSM 18393: 6 reactions.
The model file names no subsystems; reactions are grouped by the subsystem or pathway that their identifiers have in BiGG, VMH, KEGG or MetaCyc, so a group may be only a fragment of its pathway.

1. 3-methylbutanoic acid transport via diffusion (extracellular to periplasm)
   3-Methylbutanoic acid [extracellular space] <=> 3-Methylbutanoic acid [periplasm]

2. Benzaldehyde transport via diffusion (Extra-organism to periplasm)
   Benzaldehyde [periplasm] <=> Benzaldehyde [extracellular space]

3. Deoxyuridine transport via diffusion (extracellular to periplasm)
   Deoxyuridine [extracellular space] <=> Deoxyuridine [periplasm]

4. 4-hydroxyphenylacetate transport via diffusion (extracellular to periplasm)
   4-Hydroxyphenylacetate [extracellular space] <=> 4-Hydroxyphenylacetate [periplasm]

5. Oxalate:Formate antiporter (extracellular to periplasm)
   Oxalate [extracellular space] <=> Oxalate [periplasm]

6. Protoheme transport irreversible out via diffusion (periplasm to extracellular)
   Protoheme [periplasm] => Protoheme [extracellular space]

Subsystem: Transport, Outer Membrane